One subsystem of AGORA2 Porphyromonas uenonis DSM 23387, a genome-scale metabolic model of Porphyromonas uenonis DSM 23387, version 2.01: 4 reactions and 3 genes.
Reactions are grouped by the subsystem they have in other AGORA2 strains.

- L-alanine <=> D-alanine in the cytoplasm. Alanine Racemase (EC 5.1.1.1), encoded by g.242244.CDS.893. Rhea 20252; KEGG R00401; MetaNetX MNXR95693.
- 2 D-alanine + ATP => ADP + D-Alanyl-D-alanine + H+ + phosphate in the cytoplasm. D-alanine--D-alanine ligase (EC 6.3.2.4), no gene assigned. MetaNetX MNXR614.
- L-asparagine + H2O => L-aspartate + Ammonium in the cytoplasm. L-Asparagine Amidohydrolase / Cyanoamino Acid Metabolism / Nitrogen Metabolism Ec:3.5.1.1 Ec:3.5.1.38, encoded by g.242244.CDS.1160. MetaNetX MNXR81754.
- L-aspartate => Fumarate + Ammonium in the cytoplasm. L-aspartase (EC 4.3.1.1), encoded by g.242244.CDS.1283. Rhea 16604; KEGG R00490; MetaNetX MNXR96099.

Subsystem: Alanine and aspartate metabolism